UDP-N-acetyl-alpha-D-glucosamine biosynthesis in Mytilus galloprovincialis

Class: Nucleotide-sugar biosynthesis. Proteins placed by automatic annotation (unreviewed entries).

Sub-pathway: N-acetyl-alpha-D-glucosamine 1-phosphate from alpha-D-glucosamine 6-phosphate (route I)
Step 1 of 2: glucosamine-phosphate N-acetyltransferase (EC 2.3.1.4). Genes: AM593_03611 (A0A3L5TTZ3), MGAL_10B022082 (A0A8B6DQR7)
  D-glucosamine 6-phosphate + acetyl-CoA = N-acetyl-D-glucosamine 6-phosphate + CoA + H(+) [RHEA:10292]
Step 2 of 2: phosphoacetylglucosamine mutase (EC 5.4.2.3). Genes: MGAL_10B002635 (A0A8B6DE11)
  N-acetyl-alpha-D-glucosamine 1-phosphate = N-acetyl-D-glucosamine 6-phosphate [RHEA:23804]

Sub-pathway: alpha-D-glucosamine 6-phosphate from D-fructose 6-phosphate
Step 1 of 1: glutamine--fructose-6-phosphate transaminase (isomerizing) (EC 2.6.1.16). Genes: MGAL_10B021185 (A0A8B6EZL0)
  D-fructose 6-phosphate + L-glutamine = D-glucosamine 6-phosphate + L-glutamate [RHEA:13237]
